Pathway: Pyruvate metabolism - Polymorphobacter sp. PAMC 29334
KEGG pathway poq00620
Organism: Polymorphobacter sp. PAMC 29334 (Prokaryotes > Bacteria > Alphaproteobacteria > Polymorphobacter)
Derived from the reference map by orthology, which does not show that the pathway is active here.
Class: Metabolism > Carbohydrate metabolism

Pyruvate oxidation, pyruvate => acetyl-CoA (module M00307, complete in this genome):
1. Pyruvate + Thiamin diphosphate => 2-(alpha-Hydroxyethyl)thiamine diphosphate. Pyruvate + Thiamin diphosphate <=> 2-(alpha-Hydroxyethyl)thiamine diphosphate + CO2 (R00014, EC 1.2.4.1). Catalysed by pyruvate dehydrogenase E1 component subunit alpha: pdhA (KZX46_15810); pyruvate dehydrogenase E1 component subunit beta: KZX46_15805; pyruvate dehydrogenase E1 component: KZX46_20425.
2. 2-(alpha-Hydroxyethyl)thiamine diphosphate + Enzyme N6-(lipoyl)lysine <=> [Dihydrolipoyllysine-residue acetyltransferase] S-acetyldihydrolipoyllysine + Thiamin diphosphate (R03270, EC 1.2.4.1). Catalysed by pyruvate dehydrogenase E1 component subunit alpha: pdhA; pyruvate dehydrogenase E1 component subunit beta: KZX46_15805; pyruvate dehydrogenase E1 component: KZX46_20425.
3. [Dihydrolipoyllysine-residue acetyltransferase] S-acetyldihydrolipoyllysine <=> Acetyl-CoA + Enzyme N6-(dihydrolipoyl)lysine. Acetyl-CoA + Enzyme N6-(dihydrolipoyl)lysine <=> CoA + [Dihydrolipoyllysine-residue acetyltransferase] S-acetyldihydrolipoyllysine (R02569, EC 2.3.1.12). Catalysed by pyruvate dehydrogenase E2 component (dihydrolipoyllysine-residue acetyltransferase): KZX46_15800.
Alternative to steps 1-3: Pyruvate => Acetyl-CoA. Pyruvate + CoA + NAD+ <=> Acetyl-CoA + CO2 + NADH + H+ (R00209, EC 1.2.1.104). Catalysed by pyruvate dehydrogenase E1 component subunit alpha: pdhA; pyruvate dehydrogenase E1 component subunit beta: KZX46_15805; pyruvate dehydrogenase E1 component: KZX46_20425; dihydrolipoyl dehydrogenase: lpdA (KZX46_15795), lpdA (KZX46_17165); pyruvate dehydrogenase E2 component (dihydrolipoyllysine-residue acetyltransferase): KZX46_15800. Alternatively: 2 Reduced ferredoxin + Acetyl-CoA + CO2 + 2 H+ <=> 2 Oxidized ferredoxin + Pyruvate + CoA (R01196, EC 1.2.7.11). Catalysed by 2-oxoglutarate/2-oxoacid ferredoxin oxidoreductase subunit alpha: KZX46_18310; 2-oxoglutarate/2-oxoacid ferredoxin oxidoreductase subunit beta: KZX46_18305.
4. Enzyme N6-(dihydrolipoyl)lysine <=> Enzyme N6-(lipoyl)lysine. Enzyme N6-(dihydrolipoyl)lysine + NAD+ <=> Enzyme N6-(lipoyl)lysine + NADH + H+ (R07618, EC 1.8.1.4). Catalysed by dihydrolipoyl dehydrogenase: lpdA.

CAM (Crassulacean acid metabolism), dark (module M00168, complete in this genome):
1. Phosphoenolpyruvate + CO2 => Oxaloacetate. Orthophosphate + Oxaloacetate <=> H2O + Phosphoenolpyruvate + CO2 (R00345, EC 4.1.1.31). Catalysed by phosphoenolpyruvate carboxylase: ppc (KZX46_08515).
2. Oxaloacetate <=> (S)-Malate. (S)-Malate + NAD+ <=> Oxaloacetate + NADH + H+ (R00342, EC 1.1.1.37). Catalysed by malate dehydrogenase: mdh (KZX46_17200).

CAM (Crassulacean acid metabolism), light (module M00169, complete in this genome):
1. (S)-Malate <=> Pyruvate + CO2. (S)-Malate + NADP+ <=> Pyruvate + CO2 + NADPH + H+ (R00216, EC 1.1.1.40). Catalysed by malate dehydrogenase (oxaloacetate-decarboxylating)(NADP+): KZX46_06550, KZX46_10075.
2. Pyruvate <=> Phosphoenolpyruvate. ATP + Pyruvate + Orthophosphate <=> AMP + Phosphoenolpyruvate + Diphosphate (R00206, EC 2.7.9.1). Catalysed by pyruvate, orthophosphate dikinase: ppdK (KZX46_08780).

Further reactions:
Acetyl phosphate <=> Acetate. ATP + Acetate <=> ADP + Acetyl phosphate (R00315, EC 2.7.2.1). Catalysed by acetate kinase: KZX46_01705.
Phosphoenolpyruvate => Pyruvate. ATP + Pyruvate <=> ADP + Phosphoenolpyruvate (R00200, EC 2.7.1.40). Catalysed by pyruvate kinase: pyk (KZX46_20305).
Acetate <=> Acetyl-CoA. ATP + Acetate + CoA <=> ADP + Acetyl-CoA + Orthophosphate (R00229, EC 6.2.1.13). Catalysed by acetate---CoA ligase (ADP-forming): KZX46_07650.
Acetate <=> Acetyl adenylate. ATP + Acetate <=> Diphosphate + Acetyl adenylate (R00316, EC 6.2.1.1). Catalysed by acetyl-CoA synthetase: acs (KZX46_04560).
Acetyl adenylate <=> Acetyl-CoA. Acetyl adenylate + CoA <=> AMP + Acetyl-CoA (R00236, EC 6.2.1.1). Catalysed by acetyl-CoA synthetase: acs.
Acetyl-CoA => Acetoacetyl-CoA. 2 Acetyl-CoA <=> CoA + Acetoacetyl-CoA (R00238, EC 2.3.1.9). Catalysed by acetyl-CoA C-acetyltransferase: KZX46_04050, KZX46_04230, KZX46_08015, KZX46_08045, KZX46_09345, KZX46_11315, KZX46_15030, KZX46_19010.
Acetyl-CoA => (S)-Malate. (S)-Malate + CoA <=> Acetyl-CoA + H2O + Glyoxylate (R00472, EC 2.3.3.9). Catalysed by malate synthase: aceB (KZX46_07775).
Pyruvate => Acetate. Pyruvate + Ubiquinone + H2O <=> Acetate + Ubiquinol + CO2 (R03145, EC 1.2.5.1). Catalysed by pyruvate dehydrogenase (quinone): poxB (KZX46_06555), KZX46_06780.
Acetyl-CoA => Malonyl-CoA. ATP + Acetyl-CoA + HCO3- <=> ADP + Orthophosphate + Malonyl-CoA (R00742, EC 6.4.1.2). Catalysed by acetyl-CoA carboxylase, biotin carboxylase subunit: accC (KZX46_11570); acetyl-CoA carboxylase carboxyl transferase subunit alpha: KZX46_20385; acetyl-CoA carboxylase carboxyl transferase subunit beta: accD (KZX46_04725); acetyl-CoA carboxylase biotin carboxyl carrier protein: accB (KZX46_11575).
Acetyl-CoA => alpha-Isopropylmalate. alpha-Isopropylmalate + CoA <=> Acetyl-CoA + 3-Methyl-2-oxobutanoic acid + H2O (R01213, EC 2.3.3.13). Catalysed by 2-isopropylmalate synthase: KZX46_14160.
Oxaloacetate <=> Phosphoenolpyruvate. ATP + Oxaloacetate <=> ADP + Phosphoenolpyruvate + CO2 (R00341, EC 4.1.1.49). Catalysed by phosphoenolpyruvate carboxykinase (ATP): KZX46_07515.
Phosphoenolpyruvate => Pyruvate. Nucleoside triphosphate + Pyruvate <=> NDP + Phosphoenolpyruvate (R02320, EC 2.7.1.40). Catalysed by pyruvate kinase: pyk.
(S)-Malate <=> Fumarate. (S)-Malate <=> Fumarate + H2O (R01082, EC 4.2.1.2). Catalysed by fumarate hydratase, class II: fumC (KZX46_19215).
(S)-Lactate => Pyruvate. (S)-Lactate + 2 Ferricytochrome c <=> Pyruvate + 2 Ferrocytochrome c + 2 H+ (R00196, EC 1.1.2.3). Catalysed by L-lactate dehydrogenase (cytochrome): KZX46_06770.
(S)-Lactate => Acetate. (S)-Lactate + Oxygen <=> Acetate + CO2 + H2O (R00319, EC 1.13.12.4). Catalysed by lactate 2-monooxygenase: KZX46_02625.
Ethanol <=> Acetaldehyde. Ethanol + NADP+ <=> Acetaldehyde + NADPH + H+ (R00746, EC 1.1.1.2). Catalysed by alcohol dehydrogenase (NADP+): KZX46_05665, KZX46_07505.
Acetaldehyde <=> Acetate. Acetaldehyde + NAD+ + H2O <=> Acetate + NADH + H+ (R00710, EC 1.2.1.3). Catalysed by aldehyde dehydrogenase (NAD+): KZX46_19200.
Ethanol <=> Acetaldehyde. Ethanol + NAD+ <=> Acetaldehyde + NADH + H+ (R00754, EC 1.1.1.1). Catalysed by S-(hydroxymethyl)glutathione dehydrogenase / alcohol dehydrogenase: KZX46_08510; alcohol dehydrogenase, propanol-preferring: KZX46_01325, KZX46_01370.
(R)-S-Lactoylglutathione => (R)-Lactate. (R)-S-Lactoylglutathione + H2O <=> Glutathione + (R)-Lactate (R01736, EC 3.1.2.6). Catalysed by hydroxyacylglutathione hydrolase: gloB (KZX46_05640), KZX46_12425.
(R)-Lactaldehyde <=> Methylglyoxal. (R)-Lactaldehyde + NAD+ <=> Methylglyoxal + NADH + H+ (R02527, EC 1.1.1.79). Catalysed by glyoxylate/hydroxypyruvate reductase: KZX46_15505.
Methylglyoxal => (R)-Lactate. (R)-Lactate <=> Methylglyoxal + H2O (R09796, EC 4.2.1.130). Catalysed by D-lactate dehydratase / protein deglycase: hchA (KZX46_22355).
(R)-S-Lactoylglutathione <=> Methylglyoxal. (R)-S-Lactoylglutathione <=> Glutathione + Methylglyoxal (R02530, EC 4.4.1.5). Catalysed by lactoylglutathione lyase: KZX46_05645.
Ethanol <=> Acetaldehyde. Ethanol + 2 Ferricytochrome c <=> 2 Ferrocytochrome c + Acetaldehyde + 2 H+ (R05198, EC 1.1.2.8). Catalysed by alcohol dehydrogenase (cytochrome c): KZX46_11985, KZX46_19530.

Compounds on the reference map, across all species:
Pyruvate; Acetyl-CoA; Acetate; Oxaloacetate; Succinate; Formate; Thiamin diphosphate; Phosphoenolpyruvate; Malonyl-CoA; Acetaldehyde; Fumarate; (S)-Malate; (S)-Lactate; Acetyl phosphate; (R)-Lactate; Acetoacetyl-CoA; (S)-Lactaldehyde; Ethanol; Methylglyoxal; (R)-Lactaldehyde; (R)-2-Hydroxybutane-1,2,4-tricarboxylate; (R)-2-Ethylmalate; alpha-Isopropylmalate; Acetylenedicarboxylate; (R)-S-Lactoylglutathione; 2-Hydroxyethylenedicarboxylate; 2-(alpha-Hydroxyethyl)thiamine diphosphate; Acetyl adenylate; 2-Propylmalate; Enzyme N6-(lipoyl)lysine; Enzyme N6-(dihydrolipoyl)lysine; [Dihydrolipoyllysine-residue acetyltransferase] S-acetyldihydrolipoyllysine

Modules complete in this genome:
CAM (Crassulacean acid metabolism), dark (M00168)
Pyruvate oxidation, pyruvate => acetyl-CoA (M00307)
CAM (Crassulacean acid metabolism), light (M00169)

Related pathways:
Glycolysis / Gluconeogenesis; Citrate cycle (TCA cycle); Fatty acid biosynthesis; Alanine, aspartate and glutamate metabolism; Glycine, serine and threonine metabolism; Valine, leucine and isoleucine biosynthesis; Lysine biosynthesis; Glyoxylate and dicarboxylate metabolism; Propanoate metabolism; Butanoate metabolism; Nicotinate and nicotinamide metabolism
